A KEGG organism pathway
Organism: Vibrio vulnificus 93U204 (Prokaryotes > Bacteria > other Gammaproteobacteria > Vibrio)
Genes are placed on KEGG's reference pathway by orthology. The organism may not use every step.

[Reaction sequence 1]
Step 1: Chorismate <=> Isochorismate (R01717, EC 5.4.4.2). Catalysed by isochorismate synthase: VV93_v1c42200; menaquinone-specific isochorismate synthase: menF (VV93_v1c10360).
Step 2: Isochorismate => 2-Succinyl-5-enolpyruvyl-6-hydroxy-3-cyclohexene-1-carboxylate. Isochorismate + 2-Oxoglutarate <=> 2-Succinyl-5-enolpyruvyl-6-hydroxy-3-cyclohexene-1-carboxylate + CO2 (R08165, EC 2.2.1.9). Catalysed by 2-succinyl-5-enolpyruvyl-6-hydroxy-3-cyclohexene-1-carboxylate synthase: menD (VV93_v1c10370).
Step 3: 2-Succinyl-5-enolpyruvyl-6-hydroxy-3-cyclohexene-1-carboxylate => (1R,6R)-6-Hydroxy-2-succinylcyclohexa-2,4-diene-1-carboxylate. 2-Succinyl-5-enolpyruvyl-6-hydroxy-3-cyclohexene-1-carboxylate <=> (1R,6R)-6-Hydroxy-2-succinylcyclohexa-2,4-diene-1-carboxylate + Pyruvate (R08166, EC 4.2.99.20). Catalysed by 2-succinyl-6-hydroxy-2,4-cyclohexadiene-1-carboxylate synthase: menH (VV93_v1c10380).
Step 4: (1R,6R)-6-Hydroxy-2-succinylcyclohexa-2,4-diene-1-carboxylate => 2-Succinylbenzoate. 2-Succinylbenzoate + H2O <=> (1R,6R)-6-Hydroxy-2-succinylcyclohexa-2,4-diene-1-carboxylate (R04031, EC 4.2.1.113). Catalysed by o-succinylbenzoate synthase: menC (VV93_v1c10400).
Step 5: 2-Succinylbenzoate => 2-Succinylbenzoyl-CoA. ATP + 2-Succinylbenzoate + CoA <=> AMP + Diphosphate + 2-Succinylbenzoyl-CoA (R04030, EC 6.2.1.26). Catalysed by o-succinylbenzoate---CoA ligase: menE (VV93_v1c10410).
Step 6: 2-Succinylbenzoyl-CoA <=> 1,4-Dihydroxy-2-naphthoyl-CoA. 2-Succinylbenzoyl-CoA <=> 1,4-Dihydroxy-2-naphthoyl-CoA + H2O (R07263, EC 4.1.3.36). Catalysed by naphthoate synthase: menB (VV93_v1c10390).
Step 7: 1,4-Dihydroxy-2-naphthoyl-CoA => 1,4-Dihydroxy-2-naphthoate. 1,4-Dihydroxy-2-naphthoyl-CoA + H2O <=> 1,4-Dihydroxy-2-naphthoate + CoA (R07262, EC 3.1.2.28). Catalysed by 1,4-dihydroxy-2-naphthoyl-CoA hydrolase: VV93_v1c37480.
Step 8: 1,4-Dihydroxy-2-naphthoate + all-trans-Polyprenyl diphosphate => Demethylmenaquinol. all-trans-Polyprenyl diphosphate + 1,4-Dihydroxy-2-naphthoate <=> Demethylmenaquinol + Diphosphate + CO2 (R10757, EC 2.5.1.74). Catalysed by 1,4-dihydroxy-2-naphthoate polyprenyltransferase: VV93_v1c27450.
Step 9: Demethylmenaquinol => Menaquinol. Demethylmenaquinol + S-Adenosyl-L-methionine <=> Menaquinol + S-Adenosyl-L-homocysteine (R09736, EC 2.1.1.163). Catalysed by demethylmenaquinone methyltransferase / 2-methoxy-6-polyprenyl-1,4-benzoquinol methylase: ubiE (VV93_v1c01640).

[Reaction sequence 2]
Step 1: Chorismate <=> 4-Hydroxybenzoate. 4-Hydroxybenzoate + Pyruvate <=> Chorismate (R01302, EC 4.1.3.40). Catalysed by chorismate lyase: VV93_v1c01080.
Step 2: 4-Hydroxybenzoate + all-trans-Polyprenyl diphosphate => 4-Hydroxy-3-polyprenylbenzoate. all-trans-Polyprenyl diphosphate + 4-Hydroxybenzoate <=> 4-Hydroxy-3-polyprenylbenzoate + Diphosphate (R05000, EC 2.5.1.39). Catalysed by 4-hydroxybenzoate polyprenyltransferase: ubiA (VV93_v1c01090).
Step 3: 4-Hydroxy-3-polyprenylbenzoate => 2-Polyprenylphenol. 2-Polyprenylphenol + CO2 <=> 4-Hydroxy-3-polyprenylbenzoate (R04985, EC 4.1.1.98). Catalysed by 4-hydroxy-3-polyprenylbenzoate decarboxylase: VV93_v1c29000; flavin prenyltransferase: VV93_v1c04020.
Step 4: 2-Polyprenylphenol => 2-Polyprenyl-6-hydroxyphenol. 2-Polyprenylphenol + NADPH + H+ + Oxygen <=> 2-Polyprenyl-6-hydroxyphenol + NADP+ + H2O (R08768, EC 1.14.13.240). Catalysed by 2-polyprenylphenol 6-hydroxylase: VV93_v1c25530.
Step 5: 2-Polyprenyl-6-hydroxyphenol => 2-Polyprenyl-6-methoxyphenol. 2-Polyprenyl-6-hydroxyphenol + S-Adenosyl-L-methionine <=> 2-Polyprenyl-6-methoxyphenol + S-Adenosyl-L-homocysteine (R08769, EC 2.1.1.222). Catalysed by 2-polyprenyl-6-hydroxyphenyl methylase / 3-demethylubiquinone-9 3-methyltransferase: VV93_v1c11650.
Step 6: 2-Polyprenyl-6-methoxyphenol => 2-Methoxy-6-all-trans-polyprenyl-1,4-benzoquinol. 2-Polyprenyl-6-methoxyphenol + Oxygen <=> 2-Methoxy-6-all-trans-polyprenyl-1,4-benzoquinol + H2O (R12658, EC 1.14.13.-). Catalysed by 2-octaprenyl-6-methoxyphenol hydroxylase: VV93_v1c25540.
Step 7: 2-Methoxy-6-all-trans-polyprenyl-1,4-benzoquinol => 5-Methoxy-2-methyl-3-(all-trans-polyprenyl)benzene-1,4-diol. S-Adenosyl-L-methionine + 2-Methoxy-6-all-trans-polyprenyl-1,4-benzoquinol <=> S-Adenosyl-L-homocysteine + 5-Methoxy-2-methyl-3-(all-trans-polyprenyl)benzene-1,4-diol (R09737, EC 2.1.1.201). Catalysed by demethylmenaquinone methyltransferase / 2-methoxy-6-polyprenyl-1,4-benzoquinol methylase: ubiE.
Step 8: 5-Methoxy-2-methyl-3-(all-trans-polyprenyl)benzene-1,4-diol => 3-Demethylubiquinol. 5-Methoxy-2-methyl-3-(all-trans-polyprenyl)benzene-1,4-diol + Reduced acceptor + Oxygen <=> 3-Demethylubiquinol + Acceptor + H2O (R12067, EC 1.14.99.60). Catalysed by 3-demethoxyubiquinol 3-hydroxylase: VV93_v1c08550.
Step 9: 3-Demethylubiquinol => Ubiquinol. S-Adenosyl-L-methionine + 3-Demethylubiquinol <=> S-Adenosyl-L-homocysteine + Ubiquinol (R12657, EC 2.1.1.64). Catalysed by 2-polyprenyl-6-hydroxyphenyl methylase / 3-demethylubiquinone-9 3-methyltransferase: VV93_v1c11650.

[Reaction sequence 3]
Step 1: Chorismate <=> 4-Hydroxybenzoate. Reaction R01302 (VV93_v1c01080), as in step 1 of reaction sequence 2.
Step 2: 4-Hydroxybenzoate + all-trans-Polyprenyl diphosphate => 4-Hydroxy-3-polyprenylbenzoate. Reaction R05000 (ubiA), as in step 2 of reaction sequence 2.
Step 3: 4-Hydroxy-3-polyprenylbenzoate => 2-Polyprenylphenol. Reaction R04985 (VV93_v1c29000, VV93_v1c04020), as in step 3 of reaction sequence 2.
Step 4: 2-Polyprenylphenol => 2-Polyprenyl-6-hydroxyphenol. 2-Polyprenylphenol + Prephenate + Acceptor <=> 2-Polyprenyl-6-hydroxyphenol + Phenylpyruvate + CO2 + Reduced acceptor (R13439, EC 1.97.1.15). Catalysed by 2-(all-trans-polyprenyl)phenol 6-hydroxylase (prephenate) UbiU: VV93_v1c24120; 2-(all-trans-polyprenyl)phenol 6-hydroxylase (prephenate) UbiV: VV93_v1c24130.
Step 5: 2-Polyprenyl-6-hydroxyphenol => 2-Polyprenyl-6-methoxyphenol. Reaction R08769 (VV93_v1c11650), as in step 5 of reaction sequence 2.
Step 6: 2-Polyprenyl-6-methoxyphenol => 2-Methoxy-6-all-trans-polyprenyl-1,4-benzoquinol. 2-Polyprenyl-6-methoxyphenol + Prephenate + Acceptor <=> 2-Methoxy-6-all-trans-polyprenyl-1,4-benzoquinol + Phenylpyruvate + CO2 + Reduced acceptor (R13440, EC 1.97.1.15). Catalysed by 2-(all-trans-polyprenyl)phenol 6-hydroxylase (prephenate) UbiU: VV93_v1c24120; 2-(all-trans-polyprenyl)phenol 6-hydroxylase (prephenate) UbiV: VV93_v1c24130.
Step 7: 2-Methoxy-6-all-trans-polyprenyl-1,4-benzoquinol => 5-Methoxy-2-methyl-3-(all-trans-polyprenyl)benzene-1,4-diol. Reaction R09737 (ubiE), as in step 7 of reaction sequence 2.
Step 8: 5-Methoxy-2-methyl-3-(all-trans-polyprenyl)benzene-1,4-diol => 3-Demethylubiquinol. 5-Methoxy-2-methyl-3-(all-trans-polyprenyl)benzene-1,4-diol + Prephenate + Acceptor <=> 3-Demethylubiquinol + Phenylpyruvate + CO2 + Reduced acceptor (R13441, EC 1.97.1.15). Catalysed by 2-(all-trans-polyprenyl)phenol 6-hydroxylase (prephenate) UbiU: VV93_v1c24120; 2-(all-trans-polyprenyl)phenol 6-hydroxylase (prephenate) UbiV: VV93_v1c24130.
Step 9: 3-Demethylubiquinol => Ubiquinol. Reaction R12657 (VV93_v1c11650), as in step 9 of reaction sequence 2.

[Further reactions]
  Phylloquinone => Phylloquinol. Phylloquinone + NADH + H+ <=> Phylloquinol + NAD+ (R03816, EC 1.6.5.2). Catalysed by NAD(P)H dehydrogenase (quinone): VV93_v1c22350, VV93_v1c45190.
  Links 2-Polyprenyl-3-methyl-6-methoxy-1,4-benzoquinone and 2-Polyprenyl-3-methyl-5-hydroxy-6-methoxy-1,4-benzoquinone. 2-Polyprenyl-3-methyl-6-methoxy-1,4-benzoquinone + Reduced acceptor + Oxygen <=> 2-Polyprenyl-3-methyl-5-hydroxy-6-methoxy-1,4-benzoquinone + Acceptor + H2O (R08775, EC 1.14.13.-). Catalysed by 3-demethoxyubiquinol 3-hydroxylase: VV93_v1c08550.
  Menaquinone => Menaquinol. Menaquinone + H+ + NADH <=> Menaquinol + NAD+ (R02964, EC 1.6.5.2). Catalysed by NAD(P)H dehydrogenase (quinone): VV93_v1c22350, VV93_v1c45190.
  3-(4-Hydroxyphenyl)pyruvate => Homogentisate. 3-(4-Hydroxyphenyl)pyruvate + Oxygen <=> Homogentisate + CO2 (R02521, EC 1.13.11.27). Catalysed by 4-hydroxyphenylpyruvate dioxygenase: VV93_v1c14040.
  2-Polyprenyl-6-methoxyphenol + Oxygen <=> 2-Polyprenyl-6-methoxy-1,4-benzoquinone + H2O (R08773, EC 1.14.13.-). Catalysed by 2-octaprenyl-6-methoxyphenol hydroxylase: VV93_v1c25540.
  2-Polyprenyl-6-methoxy-1,4-benzoquinone + S-Adenosyl-L-methionine <=> 2-Polyprenyl-3-methyl-6-methoxy-1,4-benzoquinone + S-Adenosyl-L-homocysteine (R08774). Catalysed by demethylmenaquinone methyltransferase / 2-methoxy-6-polyprenyl-1,4-benzoquinol methylase: ubiE.

[Other genes on the map]
  VV93_v1c24100: lipid carrier protein [K24843]

[Compounds on the reference map, across all species]
L-Tyrosine; 4-Hydroxybenzoate; p-Coumaroyl-CoA; Chorismate; Geranyl diphosphate; Geranylgeranyl diphosphate; Ubiquinol; trans-Cinnamate; Homogentisate; 4-Coumarate; Menaquinone; Isochorismate; 3-(4-Hydroxyphenyl)pyruvate; Phylloquinone; alpha-Tocopherol; gamma-Tocopherol; 2-Succinylbenzoate; 4-Hydroxybenzoyl-CoA; 2-Succinylbenzoyl-CoA; Phylloquinol; 1,4-Dihydroxy-2-naphthoate; (R)-3-(4-Hydroxyphenyl)lactate; 4-(beta-D-Glucosyloxy)benzoate; all-trans-Nonaprenyl diphosphate; Phytyl diphosphate; 2-Polyprenylphenol; (1R,6R)-6-Hydroxy-2-succinylcyclohexa-2,4-diene-1-carboxylate; Menaquinol; all-trans-Polyprenyl diphosphate; 4-Hydroxy-3-polyprenylbenzoate; Vitamin K1 epoxide; Spirodilactone; Geranylhydroquinone; 2-Phytyl-1,4-naphthoquinone; delta-Tocopherol; beta-Tocopherol; alpha-Tocotrienol; beta-Tocotrienol; gamma-Tocotrienol; delta-Tocotrienol; 1,4-Dihydroxy-2-naphthoyl-CoA; 2-Methyl-6-phytylquinol; 2,3-Dimethyl-5-phytylquinol; 2-Succinyl-5-enolpyruvyl-6-hydroxy-3-cyclohexene-1-carboxylate; Plastoquinol-9; Futalosine; Dehypoxanthine futalosine; Cyclic dehypoxanthine futalosine; 1,4-Dihydroxy-6-naphthoate; Shikonin; 2-Polyprenyl-6-hydroxyphenol; 2-Polyprenyl-6-methoxyphenol; 3,4-Dihydroxy-5-polyprenylbenzoate; 3-Methoxy-4-hydroxy-5-polyprenylbenzoate; 2-Methyl-6-solanyl-1,4-benzoquinol; Geranyl-hydroxybenzoate; 3''-Hydroxy-geranylhydroquinone; Deoxyshikonin; Dihydroechinofuran; Dihydroshikonofuran; Demethylmenaquinol; 2-Methoxy-6-all-trans-polyprenyl-1,4-benzoquinol; 5-Methoxy-2-methyl-3-(all-trans-polyprenyl)benzene-1,4-diol; 2,3-Epoxymenaquinone; 6-Geranylgeranyl-2-methylbenzene-1,4-diol; 6-Geranylgeranyl-2,3-dimethylbenzene-1,4-diol; 3-[(1-Carboxyvinyl)oxy]benzoate; 6-Amino-6-deoxyfutalosine; Demethylphylloquinol; 3-Demethylubiquinol; 2-Carboxy-1,4-naphthoquinone

The pathway described above: Ubiquinone and other terpenoid-quinone biosynthesis - Vibrio vulnificus 93U204
KEGG pathway vvl00130
Class: Metabolism > Metabolism of cofactors and vitamins

Ubiquinone (UQ), also called coenzyme Q, and plastoquinone (PQ) are electron carriers in oxidative phosphorylation and photosynthesis, respectively. The quinoid nucleus of ubiquinone is derived from the shikimate pathway; 4-hydroxybenzoate is directly formed from chorismate in bacteria, while it can be formed from either chorismate or tyrosine in yeast. The following biosynthesis of terpenoid moiety involves reactions of prenylation, decarboxylation, and three hydroxylations alternating with three methylations. The order of these reactions are somewhat different between bacteria and yeast. Phylloquinone (vitamin K1), menaquinone (vitamin K2), and tocopherol (vitamin E) are fat-soluble vitamins. Phylloquinone is a compound present in all photosynthetic plants serving as a cofactor for photosystem I-mediated electron transport. Menaquinone is an obligatory component of the electron-transfer pathway in bacteria.

[Modules complete in this genome]
  Menaquinone biosynthesis, chorismate (+ polyprenyl-PP) => menaquinol (M00116)
  Ubiquinone biosynthesis, prokaryotes, chorismate (+ polyprenyl-PP) => ubiquinol (M00117)
  Ubiquinone biosynthesis, O2-independent, prokaryotes, chorismate (+ polyprenyl-PP) => ubiquinol (M00989)

[Related pathways]
  Oxidative phosphorylation; Phenylalanine, tyrosine and tryptophan biosynthesis; Terpenoid backbone biosynthesis
